Lysine biosynthesis in uncultured Gardnerella sp.
Subsystem of 293424.8 (emmamglass/bacterialvaginosis_interactions), a genome-scale metabolic model of uncultured Gardnerella sp.. It holds 4 reactions and 6 genes.
The model file names no subsystems; reactions are grouped by the subsystem or pathway that their identifiers have in BiGG, VMH, KEGG or MetaCyc, so a group may be only a fragment of its pathway.
Gene identifiers with a prefix, such as sgo:SGO_0459, appear to be sequence matches in KEGG and can belong to other species.

1. N-Succinyl-LL-2,6-diaminoheptanedioate amidohydrolase (rxn01973_c), EC 3.5.1.18
   N-Succinyl-L-2,6-diaminopimelate + H2O ⇌ LL-2,6-Diaminopimelate + Succinate  (cytosol)
   Genes: sgo:SGO_0459

2. Udp-N-Acetylmuramoyl-L-Alanyl-D-Glutamate:(L)-Meso-2,6-Diaminoheptanedioate Gamma-Ligase (Adp-Forming) (rxn02011_c), EC 6.3.2.13
   meso-2,6-Diaminopimelate + UDP-N-acetylmuramoyl-L-alanyl-D-glutamate + ATP → UDP-N-acetylmuramoyl-L-alanyl-D-gamma-glutamyl-meso-2-6-diaminopimelate + ADP + Phosphate + H+  (cytosol)
   Genes: mec:Q7C_874 or blo:BL1356

3. UDP-N-acetylmuramoyl-L-alanyl-D-glutamyl-meso-2,6-diaminopimeloyl-D-alanyl-D-alanine synthetase (rxn13914_c), EC 6.3.2.10, 6.3.2.15
   Ala-Ala + ATP + UDP-N-acetylmuramoyl-L-alanyl-D-gamma-glutamyl-meso-2-6-diaminopimelate ⇌ UDP-N-acetylmuramoyl-L-alanyl-D-glutamyl-6-carboxy-L-lysyl-D-alanyl- D-alanine + ADP + Phosphate + H+  (cytosol)
   Genes: gvh:HMPREF9231_1087 or slac:SKTS_14590

4. Acetyl-L,L-diaminopimelate aminotransferase (rxn03086_c), EC 2.6.1.-
   N-acetyl-LL-2,6-diaminopimelate + 2-Oxoglutarate ⇌ L-2-Acetamido-6-oxopimelate + L-Glutamate  (cytosol)
   Genes: tum:CBW65_11470

Genes: sgo:SGO_0459, mec:Q7C_874, blo:BL1356, tum:CBW65_11470, gvh:HMPREF9231_1087, slac:SKTS_14590